Organism: Candidatus Peribacteria bacterium, genome GCA_023038255.1 (Other_Bacteria); 1 of 46 orthologous groups of one pathway present.

- Csa3, CRISPR-associated protein Csa3, CARF domain (COG3415): K8942_05735 (UPA22518.1, 237 aa)
Not found in this genome: Cas3 (COG1203), Csm5 (COG1332), Cmr4 (COG1336), Csm3 (COG1337), Cas2 (COG1343), Cas10 (COG1353), Cmr1 (COG1367), Csm2 (COG1421), Cas4 (COG1468), Csx1 (COG1517), Cas1 (COG1518), Csm4 (COG1567), Cas6 (COG1583), Cmr6 (COG1604), Cas5 (COG1688), Cmr3 (COG1769), Cas7 (COG1857), Cas3 (COG2254), Cmr5 (COG3337), Cas9 (COG3513), Cas7 (COG3649), Csm6 (COG4006), Cas4 (COG4343), Cas6a (COG5551), Cas10d (COG5930), Cas12a (COG5931), Cas3f (COG5932), Cas5f (COG5933), Cas6e (COG5934), Cas6f (COG5935), Cas7f (COG5936), Cas8a4 (COG5937), Cas8b1 (COG5938), Cas8b2 (COG5939), Cas8b3 (COG5940), Cas8c (COG5941), Cas8e (COG5942), Cas8f (COG5943), Cas8g1 (COG5944), Csb1gr7 (COG5945), Csb5gr5 (COG5946), Csc1gr5 (COG5947), Csc2gr7 (COG5948), Cse2gr11 (COG5949), Csx10gr5 (COG5950)

Pathway or system: CRISPR-Cas system.
